S-adenosyl-L-methionine biosynthesis

Organism: Volvox carteri
Source: VcarteriCyc enzyme list, placed on PMN pathways by enzyme name (computationally predicted pathway/genome database)

Steps:
1. ATP + L-methionine + H2O => S-adenosyl-L-methionine + phosphate + diphosphate (EC 2.5.1.6; S-ADENMETSYN-RXN)
   enzyme: methionine adenosyltransferase, encoded by Vocar.0038s0027

Genes (1): Vocar.0038s0027

Identifier: SAM-PWY
Synonyms: S-adenosylmethionine biosynthesis
Pathway class: S-adenosyl-L-methionine Biosynthesis
Part of: L-methionine salvage cycle I (bacteria and plants); L-methionine salvage cycle II (plants)
Linked pathways: L-methionine -> L-methionine biosynthesis I
Evidence in the reference record: experimental

Summary (from the reference record of this pathway):
The biosynthesis of S-adenosylmethionine (SAM), an important methyl donor, is from methionine. The condensation of methionine and ATP results in a positively charged and thus active sulfonium ion in SAM, and consequently the bounded methyl group can be easily transferred to methyl acceptors.
